# Carbapenem biosynthesis - Rhodococcoides fascians D188
KEGG pathway rfa00332
Organism: Rhodococcoides fascians D188 (Prokaryotes > Bacteria > Actinomycetota > Rhodococcoides)
Genes are placed on KEGG's reference pathway by orthology. The organism may not use every step.
Class: Metabolism > Biosynthesis of other secondary metabolites

Reactions
  L-Glutamate => L-Glutamyl 5-phosphate. ATP + L-Glutamate <=> ADP + L-Glutamyl 5-phosphate (R00239, EC 2.7.2.11). Catalysed by glutamate 5-kinase: proB (A3L23_03737).
  L-Glutamyl 5-phosphate => L-Glutamate 5-semialdehyde. L-Glutamate 5-semialdehyde + Orthophosphate + NADP+ <=> L-Glutamyl 5-phosphate + NADPH + H+ (R03313, EC 1.2.1.41). Catalysed by glutamate-5-semialdehyde dehydrogenase: proA_2 (A3L23_03757).
